Homologous recombination - Mucilaginibacter celer
KEGG pathway muh03440
Organism: Mucilaginibacter celer (Prokaryotes > Bacteria > Bacteroidota > Mucilaginibacter)
Genes are placed on KEGG's reference pathway by orthology. The organism may not use every step.
Class: Genetic Information Processing > Replication and repair

## Genes
  recJ (HYN43_029740): single-stranded-DNA-specific exonuclease RecJ [K07462; EC 3.1.-.-]
  ssb (HYN43_003275): single-stranded DNA-binding protein [K03111]
  ssb (HYN43_007965): single-stranded DNA-binding protein [K03111]
  ssb (HYN43_008190): single-stranded DNA-binding protein [K03111]
  ssb (HYN43_021475): single-stranded DNA-binding protein [K03111]
  ssb (HYN43_001430): single-stranded DNA-binding protein [K03111]
  recF (HYN43_021225): DNA replication and repair protein RecF [K03629]
  recO (HYN43_022310): DNA repair protein RecO [K03584]
  recR (HYN43_015800): recombination protein RecR [K06187]
  recA (HYN43_019655): recombinase RecA [K03553]
  polA (HYN43_024820): DNA polymerase I [K02335; EC 2.7.7.7]
  ruvA (HYN43_020135): Holliday junction branch migration protein RuvA [K03550]
  ruvB (HYN43_013475): Holliday junction branch migration DNA helicase RuvB [K03551; EC 5.6.2.4]
  ruvC (HYN43_026535): crossover junction endodeoxyribonuclease RuvC [K01159; EC 3.1.21.10]
  recG (HYN43_000120): ATP-dependent DNA helicase RecG [K03655; EC 5.6.2.4]
  HYN43_017995: DNA polymerase III subunit alpha [K02337; EC 2.7.7.7]
  dnaN (HYN43_018450): DNA polymerase III subunit beta [K02338; EC 2.7.7.7]
  HYN43_001275: DNA polymerase III subunit gamma/tau [K02343; EC 2.7.7.7]
  holA (HYN43_017395): DNA polymerase III subunit delta [K02340; EC 2.7.7.7]
  HYN43_024120: hypothetical protein [K02341; EC 2.7.7.7]
  HYN43_013515: 3'-5' exonuclease [K02342; EC 2.7.7.7]
  HYN43_005190: DNA polymerase III subunit epsilon [K02342; EC 2.7.7.7]
  HYN43_004510: 3'-5' exonuclease [K02342; EC 2.7.7.7]
  priA (HYN43_011650): primosomal protein N' [K04066; EC 5.6.2.4]
